Isopentenyl diphosphate biosynthesis via mevalonate pathway in Halorubrum coriense DSM 10284

Class: Isoprenoid biosynthesis. Proteins placed by automatic annotation (unreviewed entries).

Sub-pathway: isopentenyl diphosphate from (R)-mevalonate
Step 1 of 3: mevalonate kinase (EC 2.7.1.36). Genes: mvk (C464_04459, M0ENN8)
  (R)-mevalonate + ATP = (R)-5-phosphomevalonate + ADP + H(+) [RHEA:17065]
